Organism: Homo sapiens

Components:
ATP6V1G2 (V-type proton ATPase subunit G 2, UniProt O95670)
ATP6V1B1 (V-type proton ATPase subunit B, kidney isoform, UniProt P15313)
ATP6V1B2 (V-type proton ATPase subunit B, brain isoform, UniProt P21281)
ATP6V1C1 (V-type proton ATPase subunit C 1, UniProt P21283)
ATP6V1E1 (V-type proton ATPase subunit E 1, UniProt P36543)
ATP6V1C2 (V-type proton ATPase subunit C 2, UniProt Q8NEY4)
NCOA7 (Nuclear receptor coactivator 7, UniProt Q8NI08)
ATP6V1E2 (V-type proton ATPase subunit E 2, UniProt Q96A05)
TBC1D24 (TBC1 domain family member 24, UniProt Q9ULP9)
DMXL1 (DmX-like protein 1, UniProt Q9Y485)
WDR7 (WD repeat-containing protein 7, UniProt Q9Y4E6)
ATP6V1D (V-type proton ATPase subunit D, UniProt Q9Y5K8)

hu.MAP: huMAP3_01413.1
Evidence: machine learning method evidence used in automatic assertion (ECO:0008004)

Complex: Predicted complex ATP6V1B1-ATP6V1B2-ATP6V1C1-ATP6V1C2 and others
Complex Portal accession: CPX-18754